A KEGG organism pathway
Organism: Thiomicrolovo zhangzhouensis (Prokaryotes > Bacteria > Campylobacterota > Thiomicrolovo)
Projected from a reference pathway through KEGG orthologs, so not all of it need apply to this organism.
Only part of this genome's gene assignments is listed here.

## Reactions
Sulfate => Adenylyl sulfate. ATP + Sulfate <=> Diphosphate + Adenylyl sulfate (R00529, EC 2.7.7.4). Catalysed by sulfate adenylyltransferase subunit 1: cysN (WCX18_11600), cysN (WCX18_12725); sulfate adenylyltransferase subunit 2: cysD (WCX18_11605), cysD (WCX18_12730).
Pyruvate + L-Aspartate 4-semialdehyde => (2S,4S)-4-Hydroxy-2,3,4,5-tetrahydrodipicolinate. L-Aspartate 4-semialdehyde + Pyruvate <=> (2S,4S)-4-Hydroxy-2,3,4,5-tetrahydrodipicolinate + H2O (R10147, EC 4.3.3.7). Catalysed by 4-hydroxy-tetrahydrodipicolinate synthase: dapA (WCX18_04215).
(2S,4S)-4-Hydroxy-2,3,4,5-tetrahydrodipicolinate => 2,3,4,5-Tetrahydrodipicolinate. 2,3,4,5-Tetrahydrodipicolinate + NAD+ + H2O <=> (2S,4S)-4-Hydroxy-2,3,4,5-tetrahydrodipicolinate + NADH + H+ (R04198, EC 1.17.1.8). Catalysed by 4-hydroxy-tetrahydrodipicolinate reductase: dapB (WCX18_11760).
(2S,4S)-4-Hydroxy-2,3,4,5-tetrahydrodipicolinate => 2,3,4,5-Tetrahydrodipicolinate. 2,3,4,5-Tetrahydrodipicolinate + NADP+ + H2O <=> (2S,4S)-4-Hydroxy-2,3,4,5-tetrahydrodipicolinate + NADPH + H+ (R04199, EC 1.17.1.8). Catalysed by 4-hydroxy-tetrahydrodipicolinate reductase: dapB.

Name of this pathway: Monobactam biosynthesis - Thiomicrolovo zhangzhouensis
KEGG pathway tzh00261
Class: Metabolism > Biosynthesis of other secondary metabolites

Monobactams are beta-lactam antibiotics containing a monocyclic beta-lactam nucleus, which is structurally different from penicillin and cephalosporin core structures with another fused ring. This diagram shows biosynthesis of nocardicin A, a naturally occurring monobactam, via the pentapeptide formed by condensation of L-4-hydroxyphenylglycine (L-pHPG), L-arginine and L-serine. Other naturally occurring monobactams are also shown but the biosynthetic pathway is not yet fully characterized. Sulfazecin and other 3-aminomonobactamic acid derivatives are derived from serine or threonine, and tabtoxinine-beta-lactam is a phytotoxin. Aztreonam, a synthetic monobactam originally isolated as SQ 26,180 from Chromobacterium violaceum, is the first clinically used monobactam.
